RNA processing > ribonuclease activities > RNA-dependent RNase P complex > component RPP30/POP2
Trochodendron aralioides, MapMan bin assignment (PLAZA 5.0)

Identifier: 16.6.3.2
Parent bin: RNA processing > ribonuclease activities > RNA-dependent RNase P complex

Genes assigned to this bin (1):
- TAR623G0344
